NAD(+) biosynthesis in Pythium oligandrum

Class: Cofactor biosynthesis. Proteins placed by automatic annotation (unreviewed entries).

Sub-pathway: NAD(+) from deamido-NAD(+) (L-Gln route)
Step 1 of 1: NAD(+) synthase (glutamine-hydrolyzing) (EC 6.3.5.1). Genes: Poli38472_002081 (A0A8K1CI43)
  deamido-NAD(+) + L-glutamine + ATP + H2O = L-glutamate + AMP + diphosphate + NAD(+) + H(+) [RHEA:24384]

Sub-pathway: iminoaspartate from L-aspartate (oxidase route)
Step 1 of 1: L-aspartate oxidase (EC 1.4.3.16). Genes: Poli38472_008076 (A0A8K1CLU9)
  L-aspartate + O2 = iminosuccinate + H2O2 [RHEA:25876]

Sub-pathway: nicotinate D-ribonucleotide from nicotinate
Step 1 of 1: nicotinate phosphoribosyltransferase (EC 6.3.4.21). Genes: Poli38472_005157 (A0A8K1CGD6)
  5-phospho-alpha-D-ribose 1-diphosphate + nicotinate + ATP + H2O = nicotinate beta-D-ribonucleotide + ADP + phosphate + diphosphate [RHEA:36163]

Sub-pathway: quinolinate from iminoaspartate
Step 1 of 1: quinolinate synthase (EC 2.5.1.72). Genes: Poli38472_009361 (A0A8K1CLD6)
  iminosuccinate + dihydroxyacetone phosphate = quinolinate + phosphate + 2 H2O + H(+) [RHEA:25888]

Sub-pathway: nicotinate D-ribonucleotide from quinolinate
Step 1 of 1: nicotinate-nucleotide diphosphorylase (carboxylating) (EC 2.4.2.19). Genes: Poli38472_013061 (A0A8K1FKQ4)
  nicotinate beta-D-ribonucleotide + CO2 + diphosphate = quinolinate + 5-phospho-alpha-D-ribose 1-diphosphate + 2 H(+) [RHEA:12733]

Not placed at a step:
Other members. Genes: Poli38472_005533 (A0A8K1CHP7)
